One subsystem of AGORA2 Escherichia coli ERR2221128, a genome-scale metabolic model of Escherichia coli ERR2221128, version 2.01: 11 reactions and 9 genes.

- 2 Acetyl-CoA <=> Acetoacetyl-CoA + CoA in the cytosol. Acetyl Coenzyme A C-Acetyltransferase (EC 2.3.1.9), encoded by (ERR2221128.contigs.RAST.CDS.2755 or ERR2221128.contigs.RAST.CDS.1179 or ERR2221128.contigs.RAST.CDS.2873) or (ERR2221128.contigs.RAST.CDS.1179 or ERR2221128.contigs.RAST.CDS.2755 or ERR2221128.contigs.RAST.CDS.1708 or ERR2221128.contigs.RAST.CDS.2873).
- chorismate + L-glutamine => anthranilate + L-glutamate + H+ + Pyruvate in the cytosol. anthranilate synthase (EC 4.1.3.27), encoded by ERR2221128.contigs.RAST.CDS.2347 and ERR2221128.contigs.RAST.CDS.2348.
- anthranilate + 5-Phospho-alpha-D-ribose 1-diphosphate => Diphosphate + N-(5-Phospho-D-ribosyl)anthranilate in the cytosol. anthranilate phosphoribosyltransferase (EC 2.4.2.18), encoded by ERR2221128.contigs.RAST.CDS.2347.
- N-(5-Phospho-D-ribosyl)anthranilate <=> 1-(2-Carboxyphenylamino)-1-deoxy-D-ribulose 5-phosphate in the cytosol. phosphoribosylanthranilate isomerase (EC 5.3.1.24), encoded by ERR2221128.contigs.RAST.CDS.2346.
- 1-(2-Carboxyphenylamino)-1-deoxy-D-ribulose 5-phosphate + H+ => C-(3-Indolyl)-glycerol 3-phosphate + CO2 + H2O in the cytosol. indole-3-glycerol-phosphate synthase (EC 4.1.1.48), encoded by ERR2221128.contigs.RAST.CDS.2346.
- C-(3-Indolyl)-glycerol 3-phosphate + L-serine => Glyceraldehyde 3-phosphate + H2O + L-tryptophan in the cytosol. tryptophan synthase (indoleglycerol phosphate) (EC 4.2.1.20), encoded by ERR2221128.contigs.RAST.CDS.2344 and ERR2221128.contigs.RAST.CDS.2345.
- C-(3-Indolyl)-glycerol 3-phosphate <=> Glyceraldehyde 3-phosphate + Indole in the cytosol. (1S,2R)-1-C-(indol-3-yl)glycerol 3-phosphate (EC 4.2.1.20), encoded by ERR2221128.contigs.RAST.CDS.2344 and ERR2221128.contigs.RAST.CDS.2345.
- Indole + L-serine => H2O + L-tryptophan in the cytosol. tryptophan synthase (indole) (EC 4.2.1.122, 4.2.1.20), encoded by ERR2221128.contigs.RAST.CDS.2345 and ERR2221128.contigs.RAST.CDS.2344.
- O2 + L-tryptophan => CO2 + H2O + Indole-3-acetamide in the cytosol. Tryptophan 2-monooxygenase (EC 1.13.12.3), no gene assigned.
- H2O + L-tryptophan => Indole + Ammonium + Pyruvate in the cytosol. Tryptophanase (L-tryptophan) irreversible, no gene assigned.
- chorismate + Ammonium => anthranilate + H2O + H+ + Pyruvate in the cytosol. anthranilate synthase 2 (EC 4.1.3.27), encoded by ERR2221128.contigs.RAST.CDS.2348 and ERR2221128.contigs.RAST.CDS.2347.

Genes: ERR2221128.contigs.RAST.CDS.2755, ERR2221128.contigs.RAST.CDS.1179, ERR2221128.contigs.RAST.CDS.2873, ERR2221128.contigs.RAST.CDS.1708, ERR2221128.contigs.RAST.CDS.2347, ERR2221128.contigs.RAST.CDS.2348, ERR2221128.contigs.RAST.CDS.2346, ERR2221128.contigs.RAST.CDS.2344, ERR2221128.contigs.RAST.CDS.2345

Subsystem: Tryptophan metabolism